A KEGG organism pathway
Organism: Shewanella yunxiaonensis (Prokaryotes > Bacteria > other Gammaproteobacteria > Shewanella)
Projected from a reference pathway through KEGG orthologs, so not all of it need apply to this organism.

[Reaction sequence 1 (genes listed for only part of it)]
Step 1: Pyruvate => (R)-2-Methylmalate. Reaction R07399. No gene is listed for this step.
Step 2: (R)-2-Methylmalate <=> 2-Methylmaleate. (R)-2-Methylmalate <=> 2-Methylmaleate + H2O (R03896, EC 4.2.1.35). Catalysed by 3-isopropylmalate/(R)-2-methylmalate dehydratase large subunit: leuC (KDN34_01180); 3-isopropylmalate/(R)-2-methylmalate dehydratase small subunit: leuD (KDN34_01185).
Step 3: 2-Methylmaleate <=> D-erythro-3-Methylmalate. 2-Methylmaleate + H2O <=> D-erythro-3-Methylmalate (R03898, EC 4.2.1.35). Catalysed by 3-isopropylmalate/(R)-2-methylmalate dehydratase large subunit: leuC; 3-isopropylmalate/(R)-2-methylmalate dehydratase small subunit: leuD.
Step 4: D-erythro-3-Methylmalate <=> 2-Oxobutanoate. 2-Oxobutanoate + CO2 + NADH + H+ <=> D-erythro-3-Methylmalate + NAD+ (R00994, EC 1.1.1.85). Catalysed by 3-isopropylmalate dehydrogenase: leuB (KDN34_01175).

[Further reactions]
* Pyruvate => Parapyruvate. Parapyruvate <=> 2 Pyruvate (R00008, EC 4.1.3.17). Catalysed by 4-hydroxy-4-methyl-2-oxoglutarate aldolase: KDN34_01875.
* Pyruvate => (S)-2-Acetolactate. (S)-2-Acetolactate + CO2 <=> 2 Pyruvate (R00226, EC 2.2.1.6). Catalysed by acetolactate synthase I/II/III large subunit: KDN34_01530, KDN34_10185; acetolactate synthase I/III small subunit: ilvN (KDN34_10190); acetolactate synthase II small subunit: ilvM (KDN34_01535).
* Itaconate <=> Itaconyl-CoA. ATP + Itaconate + CoA <=> ADP + Orthophosphate + Itaconyl-CoA (R02404, EC 6.2.1.5). Catalysed by succinyl-CoA synthetase alpha subunit: sucD (KDN34_06480); succinyl-CoA synthetase beta subunit: sucC (KDN34_06475).

The pathway described above: C5-Branched dibasic acid metabolism - Shewanella yunxiaonensis
KEGG pathway syk00660
Class: Metabolism > Carbohydrate metabolism
